Organism: Arabidopsis halleri
Source: PlantRegMap
Method: promoter motif matches that lie in conserved elements or pass the FunTFBS conservation filter

Targets with a functional binding site (FunTFBS) (31):
Araha.0298s0004, Araha.5854s0002, Araha.2997s0001, Araha.51704s0003, Araha.5854s0001, Araha.8678s0010, Araha.18479s0005, Araha.10371s0011, Araha.0769s0006, Araha.1264s0001, Araha.8488s0008, Araha.2817s0015, Araha.4197s0023, Araha.10628s0003, Araha.23826s0002, Araha.12597s0003, Araha.15383s0007, Araha.17420s0008, Araha.7154s0006, Araha.31350s0005, Araha.4262s0009, Araha.1735s0007, Araha.2561s0008, Araha.9364s0001, Araha.22085s0001,
Araha.6366s0014, Araha.30759s0004, Araha.12632s0003, Araha.0118s0004, Araha.0437s0001, Araha.2893s0006

Targets with a motif in a conserved element (125):
Araha.3916s0002 Araha.5150s0011 Araha.8952s0001 Araha.1020s0002 Araha.10136s0007 Araha.3706s0003 Araha.14803s0004 Araha.15483s0005 Araha.26289s0004 Araha.10953s0004 Araha.12072s0002 Araha.27797s0006 Araha.4168s0005 Araha.3975s0002 Araha.8819s0008 Araha.2152s0033 Araha.3644s0003 Araha.0665s0005 Araha.3806s0001 Araha.18756s0004 Araha.7575s0008 Araha.4353s0005 Araha.66448s0001 Araha.3353s0006 Araha.2152s0001
Araha.18658s0004 Araha.30341s0002 Araha.1612s0030 Araha.3451s0007 Araha.17470s0005 Araha.39975s0002 Araha.0363s0012 Araha.1197s0006 Araha.3105s0039 Araha.2779s0011 Araha.8902s0001 Araha.35247s0007 Araha.11630s0008 Araha.6538s0002 Araha.54009s0001 Araha.35014s0001 Araha.11357s0004 Araha.16919s0002 Araha.0439s0004 Araha.14596s0001 Araha.12970s0005 Araha.14596s0002 Araha.12691s0002 Araha.30828s0006 Araha.13135s0004
Araha.5675s0006 Araha.26713s0006 Araha.37687s0005 Araha.3417s0004 Araha.9581s0002 Araha.2765s0002 Araha.7365s0004 Araha.4280s0007 Araha.47494s0004 Araha.35673s0001 Araha.8490s0014 Araha.10616s0008 Araha.10186s0003 Araha.11201s0010 Araha.23701s0002 Araha.27996s0007 Araha.2624s0002 Araha.7305s0004 Araha.13048s0006 Araha.7279s0003 Araha.19071s0001 Araha.21866s0004 Araha.15805s0003 Araha.13178s0014 Araha.6003s0010
Araha.24710s0004 Araha.5150s0022 Araha.6012s0001 Araha.4706s0013 Araha.4365s0001 Araha.2490s0030 Araha.5159s0002 Araha.3539s0011 Araha.3205s0010 Araha.3845s0005 Araha.32566s0002 Araha.2605s0002 Araha.56576s0002 Araha.15627s0021 Araha.17718s0003 Araha.21866s0003 Araha.4235s0010 Araha.5376s0003 Araha.4414s0018 Araha.13289s0003 Araha.29161s0002 Araha.7538s0001 Araha.3845s0004 Araha.15162s0002 Araha.4280s0008
Araha.2017s0004 Araha.66739s0003 Araha.3287s0015 Araha.4486s0008 Araha.24710s0005 Araha.6742s0002 Araha.3284s0001 Araha.7279s0002 Araha.1971s0015 Araha.6810s0003 Araha.8312s0003 Araha.21283s0004 Araha.13651s0001 Araha.31530s0001 Araha.35185s0002 Araha.1906s0014 Araha.9679s0002 Araha.1486s0005 Araha.49142s0003 Araha.1787s0002 Araha.1197s0005 Araha.2506s0013 Araha.10283s0007 Araha.1084s0059 Araha.2471s0012

Regulon: Araha.3440s0004 targets
